A KEGG organism pathway
Organism: Xanthomonas arboricola (Prokaryotes > Bacteria > other Gammaproteobacteria > Xanthomonas)
The steps and any description are KEGG's general ones. This genome's genes are matched to them by orthology.

Genes:
* rpsA (XB05_06560): 30S ribosomal protein S1 [K02945]
* XB05_02100: 30S ribosomal protein S2 [K02967]
* XB05_21730: 30S ribosomal protein S3 [K02982]
* XB05_21815: 30S ribosomal protein S4 [K02986]
* XB05_21785: 30S ribosomal protein S5 [K02988]
* XB05_03165: 30S ribosomal protein S6 [K02990]
* XB05_21680: 30S ribosomal protein S7 [K02992]
* XB05_21770: 30S ribosomal protein S8 [K02994]
* XB05_19495: 30S ribosomal protein S9 [K02996]
* rpsJ (XB05_21695): 30S ribosomal protein S10 [K02946]
* XB05_21810: 30S ribosomal protein S11 [K02948]
* XB05_21675: 30S ribosomal protein S12 [K02950]
* XB05_21805: 30S ribosomal protein S13 [K02952]
* XB05_21765: 30S ribosomal protein S14 [K02954]
* XB05_08105: 30S ribosomal protein S15 [K02956]
* rpsP (XB05_01255): 30S ribosomal protein S16 [K02959]
* XB05_21745: 30S ribosomal protein S17 [K02961]
* rpsR (XB05_03170): 30S ribosomal protein S18 [K02963]
* XB05_21720: 30S ribosomal protein S19 [K02965]
* XB05_01025: 30S ribosomal protein S20 [K02968]
* rpsU (XB05_14320): 30S ribosomal protein S21 [K02970]
* XB05_21650: 50S ribosomal protein L1 [K02863]
* XB05_21715: 50S ribosomal protein L2 [K02886]
* XB05_21700: 50S ribosomal protein L3 [K02906]
* rplD (XB05_21705): 50S ribosomal protein L4 [K02926]
* XB05_21760: 50S ribosomal protein L5 [K02931]
* XB05_21775: 50S ribosomal protein L6 [K02933]
* rplL (XB05_21660): 50S ribosomal protein L7/L12 [K02935]
* rplI (XB05_03175): 50S ribosomal protein L9 [K02939]
* XB05_21655: 50S ribosomal protein L10 [K02864]
* XB05_21645: 50S ribosomal protein L11 [K02867]
* XB05_19490: 50S ribosomal protein L13 [K02871]
* XB05_21750: 50S ribosomal protein L14 [K02874]
* XB05_21795: 50S ribosomal protein L15 [K02876]
* XB05_21735: 50S ribosomal protein L16 [K02878]
* rplQ (XB05_21825): 50S ribosomal protein L17 [K02879]
* XB05_21780: 50S ribosomal protein L18 [K02881]
* XB05_01270: 50S ribosomal protein L19 [K02884]
* rplT (XB05_07845): 50S ribosomal protein L20 [K02887]
* XB05_01010: 50S ribosomal protein L21 [K02888]
* XB05_21725: 50S ribosomal protein L22 [K02890]
* rplW (XB05_21710): 50S ribosomal protein L23 [K02892]
* rplX (XB05_21755): 50S ribosomal protein L24 [K02895]
* XB05_21595: 50S ribosomal protein L25 [K02897]
* XB05_01015: 50S ribosomal protein L27 [K02899]
* rpmB (XB05_15710): 50S ribosomal protein L28 [K02902]
* XB05_21740: 50S ribosomal protein L29 [K02904]
* XB05_21790: 50S ribosomal protein L30 [K02907]
* XB05_11550: 50S ribosomal protein L31 type B [K02909]
* rpmF (XB05_00315): 50S ribosomal protein L32 [K02911]
* XB05_15705: 50S ribosomal protein L33 [K02913]
* rpmH (XB05_16720): 50S ribosomal protein L34 [K02914]
* XB05_07850: 50S ribosomal protein L35 [K02916]
* rpmJ (XB05_06570): 50S ribosomal protein L36 [K02919]
* XB05_14435: 16S ribosomal RNA [K01977]
* XB05_16320: 16S ribosomal RNA [K01977]
* XB05_14420: 23S ribosomal RNA [K01980]
* XB05_16305: 23S ribosomal RNA [K01980]
* XB05_16300: 5S ribosomal RNA [K01985]
* XB05_14415: 5S ribosomal RNA [K01985]

This pathway is Ribosome - Xanthomonas arboricola.
KEGG pathway xar03010
Class: Genetic Information Processing > Translation
